Lipoic acid metabolism - Solibacillus silvestris StLB046
KEGG pathway siv00785
Organism: Solibacillus silvestris StLB046 (Prokaryotes > Bacteria > Bacilli > Solibacillus)
Genes are placed on KEGG's reference pathway by orthology. The organism may not use every step.
Class: Metabolism > Metabolism of cofactors and vitamins

Pyruvate oxidation, pyruvate => acetyl-CoA (module M00307, complete in this genome)
1) Pyruvate + Thiamin diphosphate => 2-(alpha-Hydroxyethyl)thiamine diphosphate. Pyruvate + Thiamin diphosphate <=> 2-(alpha-Hydroxyethyl)thiamine diphosphate + CO2 (R00014, EC 1.2.4.1). Catalysed by pyruvate dehydrogenase E1 component subunit alpha: SSIL_3154; pyruvate dehydrogenase E1 component subunit beta: SSIL_3153.
2) 2-(alpha-Hydroxyethyl)thiamine diphosphate + Enzyme N6-(lipoyl)lysine <=> [Dihydrolipoyllysine-residue acetyltransferase] S-acetyldihydrolipoyllysine + Thiamin diphosphate (R03270, EC 1.2.4.1). Catalysed by pyruvate dehydrogenase E1 component subunit alpha: SSIL_3154; pyruvate dehydrogenase E1 component subunit beta: SSIL_3153.
3) [Dihydrolipoyllysine-residue acetyltransferase] S-acetyldihydrolipoyllysine => Acetyl-CoA + Enzyme N6-(dihydrolipoyl)lysine. Acetyl-CoA + Enzyme N6-(dihydrolipoyl)lysine <=> CoA + [Dihydrolipoyllysine-residue acetyltransferase] S-acetyldihydrolipoyllysine (R02569, EC 2.3.1.12). Catalysed by pyruvate dehydrogenase E2 component (dihydrolipoyllysine-residue acetyltransferase): SSIL_3152.
- Alternative to steps 1-3: Pyruvate => Acetyl-CoA. Pyruvate + CoA + NAD+ <=> Acetyl-CoA + CO2 + NADH + H+ (R00209, EC 1.2.1.104). Catalysed by pyruvate dehydrogenase E1 component subunit alpha: SSIL_3154; pyruvate dehydrogenase E1 component subunit beta: SSIL_3153; dihydrolipoyl dehydrogenase: SSIL_1714, SSIL_2691, SSIL_3151; pyruvate dehydrogenase E2 component (dihydrolipoyllysine-residue acetyltransferase): SSIL_3152.
4) Enzyme N6-(dihydrolipoyl)lysine <=> Enzyme N6-(lipoyl)lysine. Enzyme N6-(dihydrolipoyl)lysine + NAD+ <=> Enzyme N6-(lipoyl)lysine + NADH + H+ (R07618, EC 1.8.1.4). Catalysed by dihydrolipoyl dehydrogenase: SSIL_1714, SSIL_2691, SSIL_3151.

Glycine cleavage system (module M00621, complete in this genome)
1) Glycine + Lipoylprotein <=> [Protein]-S8-aminomethyldihydrolipoyllysine + CO2 (R03425, EC 1.4.4.2). Catalysed by glycine cleavage system P protein (glycine dehydrogenase) subunit 1: SSIL_1637; glycine cleavage system P protein (glycine dehydrogenase) subunit 2: SSIL_1638.
2) [Protein]-S8-aminomethyldihydrolipoyllysine + Tetrahydrofolate <=> Dihydrolipoylprotein + 5,10-Methylenetetrahydrofolate + Ammonia (R04125, EC 2.1.2.10). Catalysed by glycine cleavage system T protein (aminomethyltransferase): SSIL_1636.
3) Dihydrolipoylprotein <=> Lipoylprotein. Dihydrolipoylprotein + NAD+ <=> Lipoylprotein + NADH + H+ (R03815, EC 1.8.1.4). Catalysed by dihydrolipoyl dehydrogenase: SSIL_1714, SSIL_2691, SSIL_3151.
4) From the substrate of step 2: Glycine + Tetrahydrofolate => Ammonia + 5,10-Methylenetetrahydrofolate. Glycine + Tetrahydrofolate + NAD+ <=> 5,10-Methylenetetrahydrofolate + Ammonia + CO2 + NADH + H+ (R01221, EC 1.4.1.27). Catalysed by glycine cleavage system P protein (glycine dehydrogenase) subunit 1: SSIL_1637; glycine cleavage system P protein (glycine dehydrogenase) subunit 2: SSIL_1638; dihydrolipoyl dehydrogenase: SSIL_1714, SSIL_2691, SSIL_3151; glycine cleavage system T protein (aminomethyltransferase): SSIL_1636; glycine cleavage system H protein: SSIL_1037.

Lipoic acid biosynthesis, animals and bacteria, octanoyl-ACP => dihydrolipoyl-H => dihydrolipoyl-E2 (module M00883, complete in this genome)
1) Octanoyl-[acp] => [Glycine cleavage system H]-N6-octanoyl-L-lysine. Octanoyl-[acp] + Glycine cleavage system H <=> [Glycine cleavage system H]-N6-octanoyl-L-lysine + Acyl-carrier protein (R12428, EC 2.3.1.181). Catalysed by lipoyl(octanoyl) transferase: SSIL_1640.
2) [Glycine cleavage system H]-N6-octanoyl-L-lysine => Dihydrolipoylprotein. [Glycine cleavage system H]-N6-octanoyl-L-lysine + [Fe-S] cluster scaffold protein carrying a [4Fe-4S]2+ cluster + 2 S-Adenosyl-L-methionine + 2 Reduced [2Fe-2S] ferredoxin + 8 H+ <=> Dihydrolipoylprotein + [Fe-S] cluster scaffold protein + 2 Hydrogen sulfide + 4 Fe2+ + 2 L-Methionine + 2 5'-Deoxyadenosine + 2 Oxidized [2Fe-2S] ferredoxin (R12424, EC 2.8.1.8). Catalysed by lipoyl synthase: SSIL_1057.
3) Dihydrolipoylprotein => Enzyme N6-(dihydrolipoyl)lysine. Dihydrolipoylprotein + Lipoyl-carrier protein E2 <=> Glycine cleavage system H + Enzyme N6-(dihydrolipoyl)lysine (R12432, EC 2.3.1.204). Catalysed by lipoyl-[GcvH]:protein N-lipoyltransferase: SSIL_3429.

Further reactions
- [Lipoyl-carrier protein E2]-N6-octanoyl-L-lysine => Enzyme N6-(dihydrolipoyl)lysine. [Lipoyl-carrier protein E2]-N6-octanoyl-L-lysine + [Fe-S] cluster scaffold protein carrying a [4Fe-4S]2+ cluster + 2 S-Adenosyl-L-methionine + 2 Reduced [2Fe-2S] ferredoxin + 8 H+ <=> Enzyme N6-(dihydrolipoyl)lysine + [Fe-S] cluster scaffold protein + 2 Hydrogen sulfide + 4 Fe2+ + 2 L-Methionine + 2 5'-Deoxyadenosine + 2 Oxidized [2Fe-2S] ferredoxin (R12423, EC 2.8.1.8). Catalysed by lipoyl synthase: SSIL_1057.
- Links Enzyme N6-(dihydrolipoyl)lysine + 2-Methylpropanoyl-CoA and [Dihydrolipoyllysine-residue (2-methylpropanoyl)transferase] S-(2-methylpropanoyl)dihydrolipoyllysine. 2-Methylpropanoyl-CoA + Enzyme N6-(dihydrolipoyl)lysine <=> CoA + [Dihydrolipoyllysine-residue (2-methylpropanoyl)transferase] S-(2-methylpropanoyl)dihydrolipoyllysine (R02662, EC 2.3.1.168). Catalysed by 2-oxoisovalerate dehydrogenase E2 component (dihydrolipoyl transacylase): SSIL_1717.
- Links Enzyme N6-(dihydrolipoyl)lysine + (S)-2-Methylbutanoyl-CoA and [Dihydrolipoyllysine-residue (2-methylpropanoyl)transferase] S-(2-methylbutanoyl)dihydrolipoyllysine. (S)-2-Methylbutanoyl-CoA + Enzyme N6-(dihydrolipoyl)lysine <=> CoA + [Dihydrolipoyllysine-residue (2-methylpropanoyl)transferase] S-(2-methylbutanoyl)dihydrolipoyllysine (R03174, EC 2.3.1.168). Catalysed by 2-oxoisovalerate dehydrogenase E2 component (dihydrolipoyl transacylase): SSIL_1717.
- Links Enzyme N6-(dihydrolipoyl)lysine + 3-Methylbutanoyl-CoA and [Dihydrolipoyllysine-residue (2-methylpropanoyl)transferase] S-(3-methylbutanoyl)dihydrolipoyllysine. 3-Methylbutanoyl-CoA + Enzyme N6-(dihydrolipoyl)lysine <=> CoA + [Dihydrolipoyllysine-residue (2-methylpropanoyl)transferase] S-(3-methylbutanoyl)dihydrolipoyllysine (R04097, EC 2.3.1.168). Catalysed by 2-oxoisovalerate dehydrogenase E2 component (dihydrolipoyl transacylase): SSIL_1717.
- 2-Oxoglutarate + Thiamin diphosphate => 3-Carboxy-1-hydroxypropyl-ThPP. 2-Oxoglutarate + Thiamin diphosphate <=> 3-Carboxy-1-hydroxypropyl-ThPP + CO2 (R00621, EC 1.2.4.2). Catalysed by 2-oxoglutarate dehydrogenase E1 component: SSIL_2106.
- 3-Carboxy-1-hydroxypropyl-ThPP + Enzyme N6-(lipoyl)lysine <=> [Dihydrolipoyllysine-residue succinyltransferase] S-succinyldihydrolipoyllysine + Thiamin diphosphate (R03316, EC 1.2.4.2). Catalysed by 2-oxoglutarate dehydrogenase E1 component: SSIL_2106.
- Links Thiamin diphosphate + 3-Methyl-2-oxobutanoic acid and 2-Methyl-1-hydroxypropyl-ThPP. 3-Methyl-2-oxobutanoic acid + Thiamin diphosphate <=> 2-Methyl-1-hydroxypropyl-ThPP + CO2 (R07599, EC 1.2.4.4). Catalysed by 2-oxoisovalerate dehydrogenase E1 component subunit alpha: SSIL_1715; 2-oxoisovalerate dehydrogenase E1 component subunit beta: SSIL_1716.
- Links 2-Methyl-1-hydroxypropyl-ThPP + Enzyme N6-(lipoyl)lysine and Thiamin diphosphate + [Dihydrolipoyllysine-residue (2-methylpropanoyl)transferase] S-(2-methylpropanoyl)dihydrolipoyllysine. 2-Methyl-1-hydroxypropyl-ThPP + Enzyme N6-(lipoyl)lysine <=> [Dihydrolipoyllysine-residue (2-methylpropanoyl)transferase] S-(2-methylpropanoyl)dihydrolipoyllysine + Thiamin diphosphate (R07600, EC 1.2.4.4). Catalysed by 2-oxoisovalerate dehydrogenase E1 component subunit alpha: SSIL_1715; 2-oxoisovalerate dehydrogenase E1 component subunit beta: SSIL_1716.
- Links Thiamin diphosphate + 4-Methyl-2-oxopentanoate and 3-Methyl-1-hydroxybutyl-ThPP. 4-Methyl-2-oxopentanoate + Thiamin diphosphate <=> 3-Methyl-1-hydroxybutyl-ThPP + CO2 (R07601, EC 1.2.4.4). Catalysed by 2-oxoisovalerate dehydrogenase E1 component subunit alpha: SSIL_1715; 2-oxoisovalerate dehydrogenase E1 component subunit beta: SSIL_1716.
- Links 3-Methyl-1-hydroxybutyl-ThPP + Enzyme N6-(lipoyl)lysine and Thiamin diphosphate + [Dihydrolipoyllysine-residue (2-methylpropanoyl)transferase] S-(3-methylbutanoyl)dihydrolipoyllysine. 3-Methyl-1-hydroxybutyl-ThPP + Enzyme N6-(lipoyl)lysine <=> [Dihydrolipoyllysine-residue (2-methylpropanoyl)transferase] S-(3-methylbutanoyl)dihydrolipoyllysine + Thiamin diphosphate (R07602, EC 1.2.4.4). Catalysed by 2-oxoisovalerate dehydrogenase E1 component subunit alpha: SSIL_1715; 2-oxoisovalerate dehydrogenase E1 component subunit beta: SSIL_1716.
- Links Thiamin diphosphate + (S)-3-Methyl-2-oxopentanoic acid and 2-Methyl-1-hydroxybutyl-ThPP. (S)-3-Methyl-2-oxopentanoic acid + Thiamin diphosphate <=> 2-Methyl-1-hydroxybutyl-ThPP + CO2 (R07603, EC 1.2.4.4). Catalysed by 2-oxoisovalerate dehydrogenase E1 component subunit alpha: SSIL_1715; 2-oxoisovalerate dehydrogenase E1 component subunit beta: SSIL_1716.
- Links 2-Methyl-1-hydroxybutyl-ThPP + Enzyme N6-(lipoyl)lysine and Thiamin diphosphate + [Dihydrolipoyllysine-residue (2-methylpropanoyl)transferase] S-(2-methylbutanoyl)dihydrolipoyllysine. 2-Methyl-1-hydroxybutyl-ThPP + Enzyme N6-(lipoyl)lysine <=> [Dihydrolipoyllysine-residue (2-methylpropanoyl)transferase] S-(2-methylbutanoyl)dihydrolipoyllysine + Thiamin diphosphate (R07604, EC 1.2.4.4). Catalysed by 2-oxoisovalerate dehydrogenase E1 component subunit alpha: SSIL_1715; 2-oxoisovalerate dehydrogenase E1 component subunit beta: SSIL_1716.
- [Dihydrolipoyllysine-residue succinyltransferase] S-glutaryldihydrolipoyllysine => Enzyme N6-(dihydrolipoyl)lysine + Glutaryl-CoA. Glutaryl-CoA + Enzyme N6-(dihydrolipoyl)lysine <=> CoA + [Dihydrolipoyllysine-residue succinyltransferase] S-glutaryldihydrolipoyllysine (R02571, EC 2.3.1.61). Catalysed by 2-oxoglutarate dehydrogenase E2 component (dihydrolipoamide succinyltransferase): SSIL_2107.
- [Dihydrolipoyllysine-residue succinyltransferase] S-succinyldihydrolipoyllysine => Succinyl-CoA + Enzyme N6-(dihydrolipoyl)lysine. Succinyl-CoA + Enzyme N6-(dihydrolipoyl)lysine <=> CoA + [Dihydrolipoyllysine-residue succinyltransferase] S-succinyldihydrolipoyllysine (R02570, EC 2.3.1.61). Catalysed by 2-oxoglutarate dehydrogenase E2 component (dihydrolipoamide succinyltransferase): SSIL_2107.
- (R)-Lipoate => Lipoyl-AMP. ATP + (R)-Lipoate <=> Diphosphate + Lipoyl-AMP (R07770, EC 6.3.1.20). Catalysed by lipoate---protein ligase: SSIL_0719.
- Octanoic acid => [Lipoyl-carrier protein E2]-N6-octanoyl-L-lysine. ATP + Octanoic acid + Lipoyl-carrier protein E2 <=> [Lipoyl-carrier protein E2]-N6-octanoyl-L-lysine + AMP + Diphosphate (R12429, EC 6.3.1.20). Catalysed by lipoate---protein ligase: SSIL_0719.
- (R)-Lipoate => Lipoylprotein. ATP + (R)-Lipoate + Glycine cleavage system H <=> Lipoylprotein + AMP + Diphosphate (R12433, EC 6.3.1.20). Catalysed by lipoate---protein ligase: SSIL_0719.
- Dihydrolipoate => Dihydrolipoyl-AMP. ATP + Dihydrolipoate <=> Dihydrolipoyl-AMP + Diphosphate (R12434). Catalysed by lipoate---protein ligase: SSIL_0719.
- (R)-Lipoate => Enzyme N6-(lipoyl)lysine. ATP + (R)-Lipoate + Lipoyl-carrier protein E2 <=> Enzyme N6-(lipoyl)lysine + AMP + Diphosphate (R12449, EC 6.3.1.20). Catalysed by lipoate---protein ligase: SSIL_0719.

Compounds on the reference map, across all species
CO2; Ammonia; Pyruvate; Acetyl-CoA; 2-Oxoglutarate; Glycine; Thiamin diphosphate; Succinyl-CoA; Tetrahydrofolate; 3-Methyl-2-oxobutanoic acid; 5,10-Methylenetetrahydrofolate; 4-Methyl-2-oxopentanoate; 2-Oxoadipate; Glutaryl-CoA; 2-Methylpropanoyl-CoA; (S)-3-Methyl-2-oxopentanoic acid; [Protein]-S8-aminomethyldihydrolipoyllysine; Octanoyl-CoA; Lipoylprotein; Dihydrolipoate; 3-Methylbutanoyl-CoA; Dihydrolipoylprotein; 2-(alpha-Hydroxyethyl)thiamine diphosphate; 3-Carboxy-1-hydroxypropyl-ThPP; Octanoyl-[acp]; [Dihydrolipoyllysine-residue succinyltransferase] S-glutaryldihydrolipoyllysine; Octanoic acid; Enzyme N6-(lipoyl)lysine; Enzyme N6-(dihydrolipoyl)lysine; 3-Methyl-1-hydroxybutyl-ThPP; [Dihydrolipoyllysine-residue (2-methylpropanoyl)transferase] S-(3-methylbutanoyl)dihydrolipoyllysine; 2-Methyl-1-hydroxypropyl-ThPP; [Dihydrolipoyllysine-residue (2-methylpropanoyl)transferase] S-(2-methylpropanoyl)dihydrolipoyllysine; 2-Methyl-1-hydroxybutyl-ThPP; [Dihydrolipoyllysine-residue (2-methylpropanoyl)transferase] S-(2-methylbutanoyl)dihydrolipoyllysine; (S)-2-Methylbutanoyl-CoA; Lipoyl-AMP; (R)-Lipoate; [Dihydrolipoyllysine-residue succinyltransferase] S-succinyldihydrolipoyllysine; [Dihydrolipoyllysine-residue acetyltransferase] S-acetyldihydrolipoyllysine; [Glycine cleavage system H]-N6-octanoyl-L-lysine; [Lipoyl-carrier protein E2]-N6-octanoyl-L-lysine; Dihydrolipoyl-AMP; 4-Carboxy-1-hydroxybutyryl-ThPP

Modules complete in this genome
- Glycine cleavage system (M00621)
- Pyruvate oxidation, pyruvate => acetyl-CoA (M00307)
- Lipoic acid biosynthesis, animals and bacteria, octanoyl-ACP => dihydrolipoyl-H => dihydrolipoyl-E2 (M00883)

Related pathways
- Citrate cycle (TCA cycle); Fatty acid biosynthesis; Glycine, serine and threonine metabolism; Valine, leucine and isoleucine degradation; Lysine degradation; Pyruvate metabolism
